Fatty acid biosynthesis - Prevotella jejuni
KEGG pathway pje00061
Organism: Prevotella jejuni (Prokaryotes > Bacteria > Bacteroidota > Prevotella)
Projected from a reference pathway through KEGG orthologs, so not all of it need apply to this organism.
Class: Metabolism > Lipid metabolism

## Fatty acid biosynthesis, elongation (module M00083, complete in this genome)
1. Acetyl-[acyl-carrier protein] + Malonyl-[acyl-carrier protein] => Acetoacetyl-[acp]. Acetyl-[acyl-carrier protein] + Malonyl-[acyl-carrier protein] <=> Acetoacetyl-[acp] + CO2 + Acyl-carrier protein (R04355, EC 2.3.1.179, 2.3.1.41). Catalysed by 3-oxoacyl-[acyl-carrier-protein] synthase I: CRM71_11840, CRM71_11885; 3-oxoacyl-[acyl-carrier-protein] synthase II: fabF (CRM71_08295), CRM71_11830.
2. Acetoacetyl-[acp] <=> (3R)-3-Hydroxybutanoyl-[acyl-carrier protein]. (3R)-3-Hydroxybutanoyl-[acyl-carrier protein] + NADP+ <=> Acetoacetyl-[acp] + NADPH + H+ (R04533, EC 1.1.1.100). Catalysed by 3-oxoacyl-[acyl-carrier protein] reductase: fabG (CRM71_10855), CRM71_11890.
3. (3R)-3-Hydroxybutanoyl-[acyl-carrier protein] <=> But-2-enoyl-[acyl-carrier protein]. (3R)-3-Hydroxybutanoyl-[acyl-carrier protein] <=> But-2-enoyl-[acyl-carrier protein] + H2O (R04428, EC 4.2.1.59). Catalysed by 3-hydroxyacyl-[acyl-carrier-protein] dehydratase: CRM71_11810; UDP-3-O-[3-hydroxymyristoyl] N-acetylglucosamine deacetylase / 3-hydroxyacyl-[acyl-carrier-protein] dehydratase: CRM71_03810.
4. But-2-enoyl-[acyl-carrier protein] <=> Butyryl-[acp]. Butyryl-[acp] + NAD+ <=> But-2-enoyl-[acyl-carrier protein] + NADH + H+ (R04429, EC 1.3.1.9). Catalysed by enoyl-[acyl-carrier protein] reductase I: CRM71_07365. Alternatively: Butyryl-[acp] + NADP+ <=> But-2-enoyl-[acyl-carrier protein] + NADPH + H+ (R04430, EC 1.3.1.10). Catalysed by enoyl-[acyl-carrier protein] reductase I: CRM71_07365.
5. Butyryl-[acp] + Malonyl-[acyl-carrier protein] => 3-Oxohexanoyl-[acp]. Butyryl-[acp] + Malonyl-[acyl-carrier protein] <=> 3-Oxohexanoyl-[acp] + CO2 + Acyl-carrier protein (R04952, EC 2.3.1.179, 2.3.1.41). Catalysed by 3-oxoacyl-[acyl-carrier-protein] synthase I: CRM71_11840, CRM71_11885; 3-oxoacyl-[acyl-carrier-protein] synthase II: fabF, CRM71_11830.
6. 3-Oxohexanoyl-[acp] <=> (3R)-3-Hydroxyhexanoyl-[acyl-carrier protein]. (3R)-3-Hydroxyhexanoyl-[acyl-carrier protein] + NADP+ <=> 3-Oxohexanoyl-[acp] + NADPH + H+ (R04953, EC 1.1.1.100). Catalysed by 3-oxoacyl-[acyl-carrier protein] reductase: fabG, CRM71_11890.
7. (3R)-3-Hydroxyhexanoyl-[acyl-carrier protein] <=> trans-Hex-2-enoyl-[acp]. (3R)-3-Hydroxyhexanoyl-[acyl-carrier protein] <=> trans-Hex-2-enoyl-[acp] + H2O (R04954, EC 4.2.1.59). Catalysed by 3-hydroxyacyl-[acyl-carrier-protein] dehydratase: CRM71_11810; UDP-3-O-[3-hydroxymyristoyl] N-acetylglucosamine deacetylase / 3-hydroxyacyl-[acyl-carrier-protein] dehydratase: CRM71_03810.
8. trans-Hex-2-enoyl-[acp] <=> Hexanoyl-[acp]. Hexanoyl-[acp] + NAD+ <=> trans-Hex-2-enoyl-[acp] + NADH + H+ (R04955, EC 1.3.1.9). Catalysed by enoyl-[acyl-carrier protein] reductase I: CRM71_07365. Alternatively: Hexanoyl-[acp] + NADP+ <=> trans-Hex-2-enoyl-[acp] + NADPH + H+ (R04956, EC 1.3.1.10). Catalysed by enoyl-[acyl-carrier protein] reductase I: CRM71_07365.
9. Hexanoyl-[acp] + Malonyl-[acyl-carrier protein] => 3-Oxooctanoyl-[acp]. Hexanoyl-[acp] + Malonyl-[acyl-carrier protein] <=> 3-Oxooctanoyl-[acp] + CO2 + Acyl-carrier protein (R04957, EC 2.3.1.179, 2.3.1.41). Catalysed by 3-oxoacyl-[acyl-carrier-protein] synthase I: CRM71_11840, CRM71_11885; 3-oxoacyl-[acyl-carrier-protein] synthase II: fabF, CRM71_11830.
10. 3-Oxooctanoyl-[acp] <=> (3R)-3-Hydroxyoctanoyl-[acyl-carrier protein]. (3R)-3-Hydroxyoctanoyl-[acyl-carrier protein] + NADP+ <=> 3-Oxooctanoyl-[acp] + NADPH + H+ (R04536, EC 1.1.1.100). Catalysed by 3-oxoacyl-[acyl-carrier protein] reductase: fabG, CRM71_11890.
11. (3R)-3-Hydroxyoctanoyl-[acyl-carrier protein] <=> trans-Oct-2-enoyl-[acp]. (3R)-3-Hydroxyoctanoyl-[acyl-carrier protein] <=> trans-Oct-2-enoyl-[acp] + H2O (R04537, EC 4.2.1.59). Catalysed by 3-hydroxyacyl-[acyl-carrier-protein] dehydratase: CRM71_11810; UDP-3-O-[3-hydroxymyristoyl] N-acetylglucosamine deacetylase / 3-hydroxyacyl-[acyl-carrier-protein] dehydratase: CRM71_03810.
12. trans-Oct-2-enoyl-[acp] <=> Octanoyl-[acp]. Octanoyl-[acp] + NAD+ <=> trans-Oct-2-enoyl-[acp] + NADH + H+ (R04958, EC 1.3.1.9). Catalysed by enoyl-[acyl-carrier protein] reductase I: CRM71_07365. Alternatively: Octanoyl-[acp] + NADP+ <=> trans-Oct-2-enoyl-[acp] + NADPH + H+ (R04959, EC 1.3.1.10). Catalysed by enoyl-[acyl-carrier protein] reductase I: CRM71_07365.
13. Octanoyl-[acp] + Malonyl-[acyl-carrier protein] => 3-Oxodecanoyl-[acp]. Octanoyl-[acp] + Malonyl-[acyl-carrier protein] <=> 3-Oxodecanoyl-[acp] + CO2 + Acyl-carrier protein (R04960, EC 2.3.1.179, 2.3.1.41). Catalysed by 3-oxoacyl-[acyl-carrier-protein] synthase I: CRM71_11840, CRM71_11885; 3-oxoacyl-[acyl-carrier-protein] synthase II: fabF, CRM71_11830.
14. 3-Oxodecanoyl-[acp] <=> (3R)-3-Hydroxydecanoyl-[acyl-carrier protein]. (3R)-3-Hydroxydecanoyl-[acyl-carrier protein] + NADP+ <=> 3-Oxodecanoyl-[acp] + NADPH (R04534, EC 1.1.1.100). Catalysed by 3-oxoacyl-[acyl-carrier protein] reductase: fabG, CRM71_11890.
15. (3R)-3-Hydroxydecanoyl-[acyl-carrier protein] <=> trans-Dec-2-enoyl-[acp]. (3R)-3-Hydroxydecanoyl-[acyl-carrier protein] <=> trans-Dec-2-enoyl-[acp] + H2O (R04535, EC 4.2.1.59). Catalysed by 3-hydroxyacyl-[acyl-carrier-protein] dehydratase: CRM71_11810; UDP-3-O-[3-hydroxymyristoyl] N-acetylglucosamine deacetylase / 3-hydroxyacyl-[acyl-carrier-protein] dehydratase: CRM71_03810.
16. trans-Dec-2-enoyl-[acp] <=> Decanoyl-[acp]. Decanoyl-[acp] + NAD+ <=> trans-Dec-2-enoyl-[acp] + NADH + H+ (R04961, EC 1.3.1.9). Catalysed by enoyl-[acyl-carrier protein] reductase I: CRM71_07365. Alternatively: Decanoyl-[acp] + NADP+ <=> trans-Dec-2-enoyl-[acp] + NADPH + H+ (R04962, EC 1.3.1.10). Catalysed by enoyl-[acyl-carrier protein] reductase I: CRM71_07365.
17. Decanoyl-[acp] + Malonyl-[acyl-carrier protein] => 3-Oxododecanoyl-[acp]. Decanoyl-[acp] + Malonyl-[acyl-carrier protein] <=> 3-Oxododecanoyl-[acp] + CO2 + Acyl-carrier protein (R04963, EC 2.3.1.179, 2.3.1.41). Catalysed by 3-oxoacyl-[acyl-carrier-protein] synthase I: CRM71_11840, CRM71_11885; 3-oxoacyl-[acyl-carrier-protein] synthase II: fabF, CRM71_11830.
18. 3-Oxododecanoyl-[acp] <=> (3R)-3-Hydroxydodecanoyl-[acyl-carrier protein]. (3R)-3-Hydroxydodecanoyl-[acyl-carrier protein] + NADP+ <=> 3-Oxododecanoyl-[acp] + NADPH + H+ (R04964, EC 1.1.1.100). Catalysed by 3-oxoacyl-[acyl-carrier protein] reductase: fabG, CRM71_11890.
19. (3R)-3-Hydroxydodecanoyl-[acyl-carrier protein] <=> trans-Dodec-2-enoyl-[acp]. (3R)-3-Hydroxydodecanoyl-[acyl-carrier protein] <=> trans-Dodec-2-enoyl-[acp] + H2O (R04965, EC 4.2.1.59). Catalysed by 3-hydroxyacyl-[acyl-carrier-protein] dehydratase: CRM71_11810; UDP-3-O-[3-hydroxymyristoyl] N-acetylglucosamine deacetylase / 3-hydroxyacyl-[acyl-carrier-protein] dehydratase: CRM71_03810.
20. trans-Dodec-2-enoyl-[acp] <=> Dodecanoyl-[acyl-carrier protein]. Dodecanoyl-[acyl-carrier protein] + NAD+ <=> trans-Dodec-2-enoyl-[acp] + NADH + H+ (R04724, EC 1.3.1.9). Catalysed by enoyl-[acyl-carrier protein] reductase I: CRM71_07365. Alternatively: Dodecanoyl-[acyl-carrier protein] + NADP+ <=> trans-Dodec-2-enoyl-[acp] + NADPH + H+ (R04725, EC 1.3.1.10). Catalysed by enoyl-[acyl-carrier protein] reductase I: CRM71_07365.
21. Dodecanoyl-[acyl-carrier protein] + Malonyl-[acyl-carrier protein] => 3-Oxotetradecanoyl-[acp]. Dodecanoyl-[acyl-carrier protein] + Malonyl-[acyl-carrier protein] <=> 3-Oxotetradecanoyl-[acp] + CO2 + Acyl-carrier protein (R04726, EC 2.3.1.179, 2.3.1.41). Catalysed by 3-oxoacyl-[acyl-carrier-protein] synthase I: CRM71_11840, CRM71_11885; 3-oxoacyl-[acyl-carrier-protein] synthase II: fabF, CRM71_11830.
22. 3-Oxotetradecanoyl-[acp] <=> (3R)-3-Hydroxytetradecanoyl-[acyl-carrier protein]. (3R)-3-Hydroxytetradecanoyl-[acyl-carrier protein] + NADP+ <=> 3-Oxotetradecanoyl-[acp] + NADPH + H+ (R04566, EC 1.1.1.100). Catalysed by 3-oxoacyl-[acyl-carrier protein] reductase: fabG, CRM71_11890.
23. (3R)-3-Hydroxytetradecanoyl-[acyl-carrier protein] <=> trans-Tetradec-2-enoyl-[acp]. (3R)-3-Hydroxytetradecanoyl-[acyl-carrier protein] <=> trans-Tetradec-2-enoyl-[acp] + H2O (R04568, EC 4.2.1.59). Catalysed by 3-hydroxyacyl-[acyl-carrier-protein] dehydratase: CRM71_11810; UDP-3-O-[3-hydroxymyristoyl] N-acetylglucosamine deacetylase / 3-hydroxyacyl-[acyl-carrier-protein] dehydratase: CRM71_03810.
24. trans-Tetradec-2-enoyl-[acp] <=> Tetradecanoyl-[acp]. Tetradecanoyl-[acp] + NAD+ <=> trans-Tetradec-2-enoyl-[acp] + NADH + H+ (R04966, EC 1.3.1.9). Catalysed by enoyl-[acyl-carrier protein] reductase I: CRM71_07365. Alternatively: Tetradecanoyl-[acp] + NADP+ <=> trans-Tetradec-2-enoyl-[acp] + NADPH + H+ (R04967, EC 1.3.1.10). Catalysed by enoyl-[acyl-carrier protein] reductase I: CRM71_07365.
25. Tetradecanoyl-[acp] + Malonyl-[acyl-carrier protein] => 3-Oxohexadecanoyl-[acp]. Tetradecanoyl-[acp] + Malonyl-[acyl-carrier protein] <=> 3-Oxohexadecanoyl-[acp] + CO2 + Acyl-carrier protein (R04968, EC 2.3.1.179, 2.3.1.41). Catalysed by 3-oxoacyl-[acyl-carrier-protein] synthase I: CRM71_11840, CRM71_11885; 3-oxoacyl-[acyl-carrier-protein] synthase II: fabF, CRM71_11830.
26. 3-Oxohexadecanoyl-[acp] <=> (3R)-3-Hydroxypalmitoyl-[acyl-carrier protein]. (3R)-3-Hydroxypalmitoyl-[acyl-carrier protein] + NADP+ <=> 3-Oxohexadecanoyl-[acp] + NADPH + H+ (R04543, EC 1.1.1.100). Catalysed by 3-oxoacyl-[acyl-carrier protein] reductase: fabG, CRM71_11890.
27. (3R)-3-Hydroxypalmitoyl-[acyl-carrier protein] <=> trans-Hexadec-2-enoyl-[acp]. (3R)-3-Hydroxypalmitoyl-[acyl-carrier protein] <=> trans-Hexadec-2-enoyl-[acp] + H2O (R04544, EC 4.2.1.59). Catalysed by 3-hydroxyacyl-[acyl-carrier-protein] dehydratase: CRM71_11810; UDP-3-O-[3-hydroxymyristoyl] N-acetylglucosamine deacetylase / 3-hydroxyacyl-[acyl-carrier-protein] dehydratase: CRM71_03810.
28. trans-Hexadec-2-enoyl-[acp] <=> Hexadecanoyl-[acp]. Hexadecanoyl-[acp] + NAD+ <=> trans-Hexadec-2-enoyl-[acp] + NADH + H+ (R04969, EC 1.3.1.9). Catalysed by enoyl-[acyl-carrier protein] reductase I: CRM71_07365. Alternatively: Hexadecanoyl-[acp] + NADP+ <=> trans-Hexadec-2-enoyl-[acp] + NADPH + H+ (R04970, EC 1.3.1.10). Catalysed by enoyl-[acyl-carrier protein] reductase I: CRM71_07365.

## Fatty acid biosynthesis, initiation (module M00082, partly present)
1. Acetyl-CoA <=> Malonyl-CoA. Reaction R00742. No gene is listed for this step.
2. Malonyl-CoA => Malonyl-[acyl-carrier protein]. Malonyl-CoA + Acyl-carrier protein <=> CoA + Malonyl-[acyl-carrier protein] (R01626, EC 2.3.1.39). Catalysed by [acyl-carrier-protein] S-malonyltransferase: fabD (CRM71_09835).
3. From the substrate of step 1: Acetyl-CoA => Acetyl-[acyl-carrier protein]. Reaction R01624. No gene is listed for this step.
4. Acetyl-[acyl-carrier protein] + Malonyl-[acyl-carrier protein] => Acetoacetyl-[acp]. Reaction R04355 (CRM71_11840, CRM71_11885, fabF, CRM71_11830), as in step 1 of module M00083.
  Alternative to steps 3-4: Acetyl-CoA + Malonyl-[acyl-carrier protein] => Acetoacetyl-[acp]. Acetyl-CoA + Malonyl-[acyl-carrier protein] <=> Acetoacetyl-[acp] + CoA + CO2 (R10707, EC 2.3.1.180). Catalysed by 3-oxoacyl-[acyl-carrier-protein] synthase III: CRM71_07060.

## Further reactions
  Hexadecanoic acid => Palmitoyl-CoA. ATP + Hexadecanoic acid + CoA <=> AMP + Palmitoyl-CoA + Diphosphate (R01280, EC 6.2.1.3). Catalysed by long-chain-fatty-acid---CoA ligase: CRM71_07315, CRM71_09690, CRM71_10170.
  Acyl-[acyl-carrier protein] + Malonyl-[acyl-carrier protein] => 3-Oxoacyl-[acyl-carrier protein]. Acyl-[acyl-carrier protein] + Malonyl-[acyl-carrier protein] <=> 3-Oxoacyl-[acyl-carrier protein] + CO2 + Acyl-carrier protein (R02768, EC 2.3.1.179, 2.3.1.41). Catalysed by 3-oxoacyl-[acyl-carrier-protein] synthase I: CRM71_11840, CRM71_11885; 3-oxoacyl-[acyl-carrier-protein] synthase II: fabF, CRM71_11830.
  3-Oxoacyl-[acyl-carrier protein] <=> (3R)-3-Hydroxyacyl-[acyl-carrier protein]. (3R)-3-Hydroxyacyl-[acyl-carrier protein] + NADP+ <=> 3-Oxoacyl-[acyl-carrier protein] + NADPH + H+ (R02767, EC 1.1.1.100). Catalysed by 3-oxoacyl-[acyl-carrier protein] reductase: fabG, CRM71_11890.
  (3R)-3-Hydroxyacyl-[acyl-carrier protein] <=> trans-2,3-Dehydroacyl-[acyl-carrier protein]. (3R)-3-Hydroxyacyl-[acyl-carrier protein] <=> trans-2,3-Dehydroacyl-[acyl-carrier protein] + H2O (R10208, EC 4.2.1.59). Catalysed by 3-hydroxyacyl-[acyl-carrier-protein] dehydratase: CRM71_11810; UDP-3-O-[3-hydroxymyristoyl] N-acetylglucosamine deacetylase / 3-hydroxyacyl-[acyl-carrier-protein] dehydratase: CRM71_03810.
  trans-2,3-Dehydroacyl-[acyl-carrier protein] <=> Acyl-[acyl-carrier protein]. Acyl-[acyl-carrier protein] + NAD+ <=> trans-2,3-Dehydroacyl-[acyl-carrier protein] + NADH + H+ (R01403, EC 1.3.1.9). Catalysed by enoyl-[acyl-carrier protein] reductase I: CRM71_07365.
  trans-2,3-Dehydroacyl-[acyl-carrier protein] <=> Acyl-[acyl-carrier protein]. Acyl-[acyl-carrier protein] + NADP+ <=> trans-2,3-Dehydroacyl-[acyl-carrier protein] + NADPH + H+ (R01404, EC 1.3.1.10). Catalysed by enoyl-[acyl-carrier protein] reductase I: CRM71_07365.
  Hexadecanoyl-[acp] + Malonyl-[acyl-carrier protein] => 3-Oxostearoyl-[acp]. Hexadecanoyl-[acp] + Malonyl-[acyl-carrier protein] <=> 3-Oxostearoyl-[acp] + Acyl-carrier protein + CO2 (R07762, EC 2.3.1.179, 2.3.1.41). Catalysed by 3-oxoacyl-[acyl-carrier-protein] synthase I: CRM71_11840, CRM71_11885; 3-oxoacyl-[acyl-carrier-protein] synthase II: fabF, CRM71_11830.
  3-Oxostearoyl-[acp] <=> (3R)-3-Hydroxyoctadecanoyl-[acyl-carrier protein]. 3-Oxostearoyl-[acp] + NADPH + H+ <=> (3R)-3-Hydroxyoctadecanoyl-[acyl-carrier protein] + NADP+ (R07763, EC 1.1.1.100). Catalysed by 3-oxoacyl-[acyl-carrier protein] reductase: fabG, CRM71_11890.
  (3R)-3-Hydroxyoctadecanoyl-[acyl-carrier protein] <=> (2E)-Octadecenoyl-[acp]. (3R)-3-Hydroxyoctadecanoyl-[acyl-carrier protein] <=> (2E)-Octadecenoyl-[acp] + H2O (R07764, EC 2.3.1.-, 4.2.1.-). Catalysed by 3-hydroxyacyl-[acyl-carrier-protein] dehydratase: CRM71_11810.
  (2E)-Octadecenoyl-[acp] <=> Octadecanoyl-[acyl-carrier protein]. (2E)-Octadecenoyl-[acp] + NADH + H+ <=> Octadecanoyl-[acyl-carrier protein] + NAD+ (R07765, EC 1.3.1.9). Catalysed by enoyl-[acyl-carrier protein] reductase I: CRM71_07365.
  Long-chain fatty acid => Long-chain acyl-CoA. ATP + Long-chain fatty acid + CoA <=> AMP + Diphosphate + Long-chain acyl-CoA (R00390, EC 6.2.1.3). Catalysed by long-chain-fatty-acid---CoA ligase: CRM71_07315, CRM71_09690, CRM71_10170.

## Other genes on the map
  CRM71_08290: acyl carrier protein [K02078]
  CRM71_11835: acyl carrier protein [K02078]
  CRM71_11860: acyl carrier protein [K02078]

## Modules complete in this genome
  beta-Oxidation, acyl-CoA synthesis (M00086)
  Fatty acid biosynthesis, elongation (M00083)
